Organism: Glycine max
Source: MapMan bin assignment (PLAZA 5.0)

Genes assigned to this bin (4):
- LOC100805646 (protein ESSENTIAL FOR POTEXVIRUS ACCUMULATION 1)
- LOC100815978 (protein ESSENTIAL FOR POTEXVIRUS ACCUMULATION 1)
- LOC100797445 (protein ESSENTIAL FOR POTEXVIRUS ACCUMULATION 1)
- LOC100813188 (protein ESSENTIAL FOR POTEXVIRUS ACCUMULATION 1)

MapMan bin: External stimuli response > virus > virus infection > susceptibility factor (EXA1)
Identifier: 26.11.3.1
Parent bin: External stimuli response > virus > virus infection
